Carbon fixation pathways in prokaryotes - Acidaminococcus fermentans
KEGG pathway afn00720
Organism: Acidaminococcus fermentans (Prokaryotes > Bacteria > other Bacillota > Acidaminococcus)
Genes are placed on KEGG's reference pathway by orthology. The organism may not use every step.
Class: Metabolism > Energy metabolism

[Phosphate acetyltransferase-acetate kinase pathway, acetyl-CoA => acetate (module M00579, complete in this genome)]
Step 1: Acetyl-CoA <=> Acetyl phosphate. Acetyl-CoA + Orthophosphate <=> CoA + Acetyl phosphate (R00230, EC 2.3.1.8). Catalysed by phosphate acetyltransferase: Acfer_1471.
Step 2: Acetyl phosphate <=> Acetate. ATP + Acetate <=> ADP + Acetyl phosphate (R00315, EC 2.7.2.1). Catalysed by acetate kinase: Acfer_1400.

[Further reactions]
  Fumarate <=> (S)-Malate. (S)-Malate <=> Fumarate + H2O (R01082, EC 4.2.1.2). Catalysed by fumarate hydratase, class II: Acfer_2053.
  Acetoacetyl-CoA => Acetyl-CoA. 2 Acetyl-CoA <=> CoA + Acetoacetyl-CoA (R00238, EC 2.3.1.9). Catalysed by acetyl-CoA C-acetyltransferase: Acfer_0375, Acfer_1478.
  Acetyl-CoA => Pyruvate. 2 Reduced ferredoxin + Acetyl-CoA + CO2 + 2 H+ <=> 2 Oxidized ferredoxin + Pyruvate + CoA (R01196, EC 1.2.7.1, 1.2.7.11). Catalysed by 2-oxoglutarate/2-oxoacid ferredoxin oxidoreductase subunit alpha: Acfer_0075; 2-oxoglutarate/2-oxoacid ferredoxin oxidoreductase subunit beta: Acfer_0076; pyruvate-ferredoxin/flavodoxin oxidoreductase: Acfer_0489.
  Acetyl-CoA => Pyruvate. Pyruvate + CoA + Oxidized flavodoxin <=> Acetyl-CoA + CO2 + Reduced flavodoxin (R10866, EC 1.2.8.1). Catalysed by pyruvate-ferredoxin/flavodoxin oxidoreductase: Acfer_0489.
  Pyruvate => Phosphoenolpyruvate. ATP + Pyruvate + H2O <=> AMP + Phosphoenolpyruvate + Orthophosphate (R00199, EC 2.7.9.2). Catalysed by pyruvate, water dikinase: Acfer_1785.
  Succinyl-CoA => 2-Oxoglutarate. 2 Reduced ferredoxin + Succinyl-CoA + CO2 + 2 H+ <=> 2 Oxidized ferredoxin + 2-Oxoglutarate + CoA (R01197, EC 1.2.7.11, 1.2.7.3). Catalysed by 2-oxoglutarate/2-oxoacid ferredoxin oxidoreductase subunit alpha: Acfer_0075; 2-oxoglutarate/2-oxoacid ferredoxin oxidoreductase subunit beta: Acfer_0076; 2-oxoglutarate ferredoxin oxidoreductase subunit delta: Acfer_0074; 2-oxoglutarate ferredoxin oxidoreductase subunit gamma: Acfer_0077.
  2-Oxoglutarate => Isocitrate. Isocitrate + NADP+ <=> 2-Oxoglutarate + CO2 + NADPH + H+ (R00267, EC 1.1.1.42). Catalysed by isocitrate dehydrogenase: Acfer_0606.
  Isocitrate => cis-Aconitate. Isocitrate <=> cis-Aconitate + H2O (R01900, EC 4.2.1.3). Catalysed by aconitate hydratase: Acfer_0096, Acfer_1971, Acfer_1973, Acfer_0631.
  cis-Aconitate => Citrate. Citrate <=> cis-Aconitate + H2O (R01325, EC 4.2.1.3). Catalysed by aconitate hydratase: Acfer_0096, Acfer_1971, Acfer_1973, Acfer_0631.
  Formate + Tetrahydrofolate => 10-Formyltetrahydrofolate. Tetrahydrofolate + Formate + ATP <=> ADP + Orthophosphate + 10-Formyltetrahydrofolate (R00943, EC 6.3.4.3). Catalysed by formate--tetrahydrofolate ligase: Acfer_0236.
  10-Formyltetrahydrofolate => 5,10-Methenyltetrahydrofolate. 5,10-Methenyltetrahydrofolate + H2O <=> 10-Formyltetrahydrofolate + H+ (R01655, EC 3.5.4.9). Catalysed by methylenetetrahydrofolate dehydrogenase (NADP+) / methenyltetrahydrofolate cyclohydrolase: Acfer_0120; methenyltetrahydrofolate cyclohydrolase: Acfer_0237.
  5,10-Methenyltetrahydrofolate => 5,10-Methylenetetrahydrofolate. 5,10-Methylenetetrahydrofolate + NADP+ <=> 5,10-Methenyltetrahydrofolate + NADPH (R01220, EC 1.5.1.5). Catalysed by methylenetetrahydrofolate dehydrogenase (NADP+) / methenyltetrahydrofolate cyclohydrolase: Acfer_0120.
  5,10-Methylenetetrahydrofolate => 5-Methyltetrahydrofolate. 5-Methyltetrahydrofolate + NAD+ <=> 5,10-Methylenetetrahydrofolate + NADH + H+ (R07168, EC 1.5.1.54). Catalysed by methylenetetrahydrofolate reductase (NADH): Acfer_1852.

[Modules complete in this genome]
  Phosphate acetyltransferase-acetate kinase pathway, acetyl-CoA => acetate (M00579)
